EMBL GEMs Lactobacillus gigeriorum DSM 23908 CRBIP 24 85: Alanine and Aspartate Metabolism
Organism: Lactobacillus gigeriorum DSM 23908 CRBIP 24 85
5 reactions and 6 genes.
The model file names no subsystems; reactions are grouped by the subsystem or pathway that their identifiers have in BiGG, VMH, KEGG or MetaCyc, so a group may be only a fragment of its pathway.

- L-Alanine <-> D-Alanine in the cytosol. Alanine racemase (EC 5.1.1.1), encoded by WP_008472613.1.
- 2-Oxoglutarate + L-Alanine <-> L-Glutamate + Pyruvate in the cytosol. L-alanine transaminase (EC 2.6.1.2), encoded by WP_008473614.1.
- L-Asparagine + H2O -> L-Aspartate + Ammonium in the cytosol. L-asparaginase (EC 3.5.1.38), encoded by WP_008473443.1 or WP_008473848.1.
- L-Aspartate + ATP + L-Glutamine + H2O -> AMP + L-Asparagine + L-Glutamate + H+ + Diphosphate in the cytosol. Asparagine synthase (glutamine-hydrolysing) (EC 6.3.5.4), encoded by WP_008472495.1.
- L-Aspartate + ATP + Ammonium -> AMP + L-Asparagine + H+ + Diphosphate in the cytosol. Asparagine synthetase (EC 6.3.1.1), encoded by WP_008473673.1.

Genes: WP_008472613.1, WP_008473614.1, WP_008473443.1, WP_008473848.1, WP_008472495.1, WP_008473673.1